Dimethylallyl diphosphate biosynthesis in Oryzias latipes

Class: Isoprenoid biosynthesis. Proteins placed by automatic annotation (unreviewed entries).

Sub-pathway: dimethylallyl diphosphate from isopentenyl diphosphate
Step 1 of 1: isopentenyl-diphosphate Delta-isomerase (EC 5.3.3.2). Genes: idi1 (H2LJU9)
  isopentenyl diphosphate = dimethylallyl diphosphate [RHEA:23284]
